Organism: Flavobacterium fryxellicola. Proteins placed by automatic annotation (unreviewed entries).

Sub-pathway: (S)-malate from fumarate
Step 1 of 1: fumarate hydratase (EC 4.2.1.2). Genes: fumC (FBFR_11500, A0A167WFZ3)
  (S)-malate = fumarate + H2O [RHEA:12460]

Sub-pathway: oxaloacetate from (S)-malate (quinone route)
Step 1 of 1: malate dehydrogenase (quinone) (EC 1.1.5.4). Genes: mqo (FBFR_06040, A0A167Y428)
  (S)-malate + a quinone = a quinol + oxaloacetate [RHEA:46012]

Sub-pathway: isocitrate from oxaloacetate
Step 1 of 2: citrate synthase (unknown stereospecificity) (EC 2.3.3.16); citrate (Si)-synthase (EC 2.3.3.1). Genes: gltA (FBFR_10660, A0A167WPS1)
  oxaloacetate + acetyl-CoA + H2O = citrate + CoA + H(+) [RHEA:16845]
Step 2 of 2: aconitate hydratase (EC 4.2.1.3). Genes: FBFR_13605 (A0A167UZM6)
  citrate = D-threo-isocitrate [RHEA:10336]

Sub-pathway: succinate from succinyl-CoA (ligase route)
Step 1 of 1: succinate--CoA ligase (ADP-forming) (EC 6.2.1.5); succinate--CoA ligase (GDP-forming) (EC 6.2.1.4). Genes: sucC (FBFR_12430, A0A167WFM5), sucD (FBFR_04190, A0A167YJB5)
  succinate + ATP + CoA = succinyl-CoA + ADP + phosphate [RHEA:17661]
  GTP + succinate + CoA = succinyl-CoA + GDP + phosphate [RHEA:22120]

Pathway: tricarboxylic acid cycle (carbohydrate metabolism) in Flavobacterium fryxellicola.
